7,8-dihydroneopterin triphosphate biosynthesis in Rhabdornis inornatus

Class: Cofactor biosynthesis. Proteins placed by automatic annotation (unreviewed entries).

Sub-pathway: 7,8-dihydroneopterin triphosphate from GTP
Step 1 of 1: GTP cyclohydrolase I (EC 3.5.4.16). Genes: Gch1 (RHAINO_R14416, A0A7K9LTF2)
  GTP + H2O = 7,8-dihydroneopterin 3'-triphosphate + formate + H(+) [RHEA:17473]
